Organism: Phyllostachys edulis
Source: MapMan bin assignment (PLAZA 5.0)

Genes assigned to this bin (5):
PH02Gene11652, PH02Gene19343, PH02Gene09890, PH02Gene45831, PH02Gene46534

MapMan bin: Cell wall organisation > cell wall proteins > hydroxyproline-rich glycoprotein activities > arabinogalactan-protein activities > arabinogalactan protein glycosylation > hydroxyproline-O-galactosyltransferase (HPGT)
Identifier: 21.4.1.1.5.2
Parent bin: Cell wall organisation > cell wall proteins > hydroxyproline-rich glycoprotein activities > arabinogalactan-protein activities > arabinogalactan protein glycosylation
